Organism: Massilia litorea. Proteins placed by automatic annotation (unreviewed entries).

Member: acyl phosphate:glycerol-3-phosphate acyltransferase (EC 2.3.1.275). Genes: plsY (LPB04_09405, A0A7L9U9C6)
  an acyl phosphate + sn-glycerol 3-phosphate = a 1-acyl-sn-glycero-3-phosphate + phosphate [RHEA:34075]
Member: phosphate acyltransferase (EC 2.3.1.274). Genes: plsX (LPB04_14035, A0A7L9U1H1)
  a fatty acyl-[ACP] + phosphate = an acyl phosphate + holo-[ACP] [RHEA:42292]

Pathway: phospholipid metabolism (lipid metabolism) in Massilia litorea.
